Organism: Mus musculus
Source: Rat Genome Database disease ontology annotations
Evidence codes: ISO sequence orthology

Genes annotated directly (1):
- Ttll5 (tubulin tyrosine ligase-like family, member 5): ISO from OMIM; ISO from ClinVar PMID:24791901

Disease: cone-rod dystrophy 19
A cone-rod dystrophy that has material basis in homozygous or compound heterozygous mutation in the TTLL5 gene on chromosome 14q24.
Identifier: DOID:0111025
Synonyms: CORD19; TTLL5-RELATED CONDITION; TTLL5-RELATED DISORDERS
Parent terms: is a cone-rod dystrophy; is a retinitis pigmentosa
